Pathway: Terpenoid backbone biosynthesis - Martelella lutilitoris
KEGG pathway mlut00900
Organism: Martelella lutilitoris (Prokaryotes > Bacteria > Alphaproteobacteria > Martelella)
Genes are placed on KEGG's reference pathway by orthology. The organism may not use every step.
Class: Metabolism > Metabolism of terpenoids and polyketides

C5 isoprenoid biosynthesis, non-mevalonate pathway (module M00096, partly present)
1) D-Glyceraldehyde 3-phosphate + Pyruvate <=> 1-Deoxy-D-xylulose 5-phosphate. Pyruvate + D-Glyceraldehyde 3-phosphate <=> 1-Deoxy-D-xylulose 5-phosphate + CO2 (R05636, EC 2.2.1.7). Catalysed by 1-deoxy-D-xylulose-5-phosphate synthase: JET14_06270.
2) 1-Deoxy-D-xylulose 5-phosphate => 2-C-Methyl-D-erythritol 4-phosphate. 2-C-Methyl-D-erythritol 4-phosphate + NADP+ <=> 1-Deoxy-D-xylulose 5-phosphate + NADPH + H+ (R05688, EC 1.1.1.267). Catalysed by 1-deoxy-D-xylulose-5-phosphate reductoisomerase: JET14_15830.
3) 2-C-Methyl-D-erythritol 4-phosphate => 4-(Cytidine 5'-diphospho)-2-C-methyl-D-erythritol. 2-C-Methyl-D-erythritol 4-phosphate + CTP <=> 4-(Cytidine 5'-diphospho)-2-C-methyl-D-erythritol + Diphosphate (R05633, EC 2.7.7.60). Catalysed by 2-C-methyl-D-erythritol 4-phosphate cytidylyltransferase / 2-C-methyl-D-erythritol 2,4-cyclodiphosphate synthase: JET14_09485.
4) 4-(Cytidine 5'-diphospho)-2-C-methyl-D-erythritol => 2-Phospho-4-(cytidine 5'-diphospho)-2-C-methyl-D-erythritol. 4-(Cytidine 5'-diphospho)-2-C-methyl-D-erythritol + ATP <=> 2-Phospho-4-(cytidine 5'-diphospho)-2-C-methyl-D-erythritol + ADP (R05634, EC 2.7.1.148). Catalysed by 4-diphosphocytidyl-2-C-methyl-D-erythritol kinase: JET14_01890.
5) 2-Phospho-4-(cytidine 5'-diphospho)-2-C-methyl-D-erythritol => 2-C-Methyl-D-erythritol 2,4-cyclodiphosphate. 2-Phospho-4-(cytidine 5'-diphospho)-2-C-methyl-D-erythritol <=> 2-C-Methyl-D-erythritol 2,4-cyclodiphosphate + CMP (R05637, EC 4.6.1.12). Catalysed by 2-C-methyl-D-erythritol 4-phosphate cytidylyltransferase / 2-C-methyl-D-erythritol 2,4-cyclodiphosphate synthase: JET14_09485.
6) 2-C-Methyl-D-erythritol 2,4-cyclodiphosphate => 1-Hydroxy-2-methyl-2-butenyl 4-diphosphate. 2-C-Methyl-D-erythritol 2,4-cyclodiphosphate + 2 Reduced ferredoxin <=> 1-Hydroxy-2-methyl-2-butenyl 4-diphosphate + H2O + 2 Oxidized ferredoxin (R08689, EC 1.17.7.1). Catalysed by (E)-4-hydroxy-3-methylbut-2-enyl-diphosphate synthase: ispG (JET14_00475). Alternatively: 1-Hydroxy-2-methyl-2-butenyl 4-diphosphate + H2O + Oxidized flavodoxin <=> 2-C-Methyl-D-erythritol 2,4-cyclodiphosphate + Reduced flavodoxin (R10859, EC 1.17.7.3). Catalysed by (E)-4-hydroxy-3-methylbut-2-enyl-diphosphate synthase: ispG.
7) 1-Hydroxy-2-methyl-2-butenyl 4-diphosphate => Isopentenyl diphosphate. 1-Hydroxy-2-methyl-2-butenyl 4-diphosphate + 2 Reduced ferredoxin + 2 H+ <=> Isopentenyl diphosphate + 2 Oxidized ferredoxin + H2O (R05884, EC 1.17.7.4). Catalysed by 4-hydroxy-3-methylbut-2-en-1-yl diphosphate reductase: ispH (JET14_06395).
8) Isopentenyl diphosphate <=> Dimethylallyl diphosphate. Reaction R01123. No gene is listed for this step.

C10-C20 isoprenoid biosynthesis, bacteria (module M00364, partly present)
1) Dimethylallyl diphosphate + Isopentenyl diphosphate => Geranyl diphosphate. Dimethylallyl diphosphate + Isopentenyl diphosphate <=> Diphosphate + Geranyl diphosphate (R01658, EC 2.5.1.1). Catalysed by farnesyl diphosphate synthase: JET14_19190.
2) Geranyl diphosphate + Isopentenyl diphosphate => trans,trans-Farnesyl diphosphate. Geranyl diphosphate + Isopentenyl diphosphate <=> Diphosphate + trans,trans-Farnesyl diphosphate (R02003, EC 2.5.1.10). Catalysed by farnesyl diphosphate synthase: JET14_19190.
3) trans,trans-Farnesyl diphosphate + Isopentenyl diphosphate => Geranylgeranyl diphosphate. Reaction R02061. No gene is listed for this step.

Further reactions
  Acetyl-CoA <=> Acetoacetyl-CoA. 2 Acetyl-CoA <=> CoA + Acetoacetyl-CoA (R00238, EC 2.3.1.9). Catalysed by acetyl-CoA C-acetyltransferase: JET14_04815.
  trans-Anhydromevalonate 5-phosphate => Isopentenyl phosphate. trans-Anhydromevalonate 5-phosphate <=> Isopentenyl phosphate + CO2 (R12895, EC 4.1.1.126). Catalysed by flavin prenyltransferase: JET14_04625.
  1-Hydroxy-2-methyl-2-butenyl 4-diphosphate => Dimethylallyl diphosphate. Dimethylallyl diphosphate + 2 Oxidized ferredoxin + H2O <=> 1-Hydroxy-2-methyl-2-butenyl 4-diphosphate + 2 Reduced ferredoxin + 2 H+ (R08210, EC 1.17.7.4). Catalysed by 4-hydroxy-3-methylbut-2-en-1-yl diphosphate reductase: ispH.
  trans,trans-Farnesyl diphosphate => di-trans,poly-cis-Undecaprenyl diphosphate. trans,trans-Farnesyl diphosphate + 8 Isopentenyl diphosphate <=> di-trans,poly-cis-Undecaprenyl diphosphate + 8 Diphosphate (R06447, EC 2.5.1.31). Catalysed by undecaprenyl diphosphate synthase: JET14_11325.
  trans,trans-Farnesyl diphosphate => all-trans-Octaprenyl diphosphate. trans,trans-Farnesyl diphosphate + 5 Isopentenyl diphosphate <=> all-trans-Octaprenyl diphosphate + 5 Diphosphate (R09248, EC 2.5.1.90). Catalysed by octaprenyl-diphosphate synthase: JET14_01880.
